Peptidoglycan biosynthesis - Komagataeibacter nataicola
KEGG pathway kna00550
Organism: Komagataeibacter nataicola (Prokaryotes > Bacteria > Alphaproteobacteria > Komagataeibacter)
Derived from the reference map by orthology, which does not show that the pathway is active here.
Class: Metabolism > Glycan biosynthesis and metabolism

Peptidoglycan is a macromolecule made of long aminosugar strands cross-linked by short peptides. It forms the cell wall in bacteria surrounding the cytoplasmic membrane. The glycan strands are typically comprised of repeating N-acetylglucosamine (GlcNAc) and N-acetylmuramic acid (MurNAc) disaccharides. Each MurNAc is linked to a peptide of three to five amino acid residues. Disaccharide subunits are first assembled on the cytoplasmic side of the bacterial membrane on a polyisoprenoid anchor (lipid I and II). Polymerization of disaccharide subunits by transglycosylases and cross-linking of glycan strands by transpeptidases occur on the other side of the membrane. Bacterial cell wall biosynthesis inhibitors form a major class of antibiotics.

Reactions
UDP-N-acetyl-alpha-D-glucosamine => UDP-N-acetyl-3-(1-carboxyvinyl)-D-glucosamine. Phosphoenolpyruvate + UDP-N-acetyl-alpha-D-glucosamine <=> UDP-N-acetyl-3-(1-carboxyvinyl)-D-glucosamine + Orthophosphate (R00660, EC 2.5.1.7). Catalysed by UDP-N-acetylglucosamine 1-carboxyvinyltransferase: B0W47_06880.
UDP-N-acetyl-3-(1-carboxyvinyl)-D-glucosamine => UDP-N-acetylmuramate. UDP-N-acetylmuramate + NAD+ <=> UDP-N-acetyl-3-(1-carboxyvinyl)-D-glucosamine + NADH + H+ (R03191, EC 1.3.1.98). Catalysed by UDP-N-acetylmuramate dehydrogenase: B0W47_03695.
UDP-N-acetylmuramate => UDP-N-acetylmuramoyl-L-alanine. ATP + UDP-N-acetylmuramate + L-Alanine <=> ADP + Orthophosphate + UDP-N-acetylmuramoyl-L-alanine (R03193, EC 6.3.2.8). Catalysed by UDP-N-acetylmuramate--alanine ligase: B0W47_03690.
UDP-N-acetylmuramoyl-L-alanine => UDP-N-acetylmuramoyl-L-alanyl-D-glutamate. ATP + UDP-N-acetylmuramoyl-L-alanine + D-Glutamate <=> ADP + Orthophosphate + UDP-N-acetylmuramoyl-L-alanyl-D-glutamate (R02783, EC 6.3.2.9). Catalysed by UDP-N-acetylmuramoylalanine--D-glutamate ligase: B0W47_03675.
UDP-N-acetylmuramoyl-L-alanyl-gamma-D-glutamyl-L-lysine + D-Alanyl-D-alanine => UDPMurNAc(oyl-L-Ala-D-gamma-Glu-L-Lys-D-Ala-D-Ala). ATP + UDP-N-acetylmuramoyl-L-alanyl-gamma-D-glutamyl-L-lysine + D-Alanyl-D-alanine <=> ADP + Orthophosphate + UDPMurNAc(oyl-L-Ala-D-gamma-Glu-L-Lys-D-Ala-D-Ala) (R04573, EC 6.3.2.10). Catalysed by UDP-N-acetylmuramoyl-tripeptide--D-alanyl-D-alanine ligase: B0W47_03665.
UDPMurNAc(oyl-L-Ala-D-gamma-Glu-L-Lys-D-Ala-D-Ala) + di-trans,poly-cis-Undecaprenyl phosphate => MurAc(oyl-L-Ala-D-gamma-Glu-L-Lys-D-Ala-D-Ala)-diphospho-undecaprenol. UDPMurNAc(oyl-L-Ala-D-gamma-Glu-L-Lys-D-Ala-D-Ala) + di-trans,poly-cis-Undecaprenyl phosphate <=> UMP + MurAc(oyl-L-Ala-D-gamma-Glu-L-Lys-D-Ala-D-Ala)-diphospho-undecaprenol (R05629, EC 2.7.8.13). Catalysed by phospho-N-acetylmuramoyl-pentapeptide-transferase: B0W47_03670.
MurAc(oyl-L-Ala-D-gamma-Glu-L-Lys-D-Ala-D-Ala)-diphospho-undecaprenol => Undecaprenyl-diphospho-N-acetylmuramoyl-(N-acetylglucosamine)-L-alanyl-gamma-D-glutamyl-L-lysyl-D-alanyl-D-alanine. MurAc(oyl-L-Ala-D-gamma-Glu-L-Lys-D-Ala-D-Ala)-diphospho-undecaprenol + UDP-N-acetyl-alpha-D-glucosamine <=> Undecaprenyl-diphospho-N-acetylmuramoyl-(N-acetylglucosamine)-L-alanyl-gamma-D-glutamyl-L-lysyl-D-alanyl-D-alanine + UDP (R05662, EC 2.4.1.227). Catalysed by UDP-N-acetylglucosamine--N-acetylmuramyl-(pentapeptide) pyrophosphoryl-undecaprenol N-acetylglucosamine transferase: B0W47_03685.
UDP-N-acetylmuramoyl-L-alanyl-D-glutamate => UDP-N-acetylmuramoyl-L-alanyl-gamma-D-glutamyl-meso-2,6-diaminopimelate. ATP + UDP-N-acetylmuramoyl-L-alanyl-D-glutamate + meso-2,6-Diaminoheptanedioate <=> ADP + Orthophosphate + UDP-N-acetylmuramoyl-L-alanyl-gamma-D-glutamyl-meso-2,6-diaminopimelate (R02788, EC 6.3.2.13). Catalysed by UDP-N-acetylmuramoyl-L-alanyl-D-glutamate--2,6-diaminopimelate ligase: B0W47_03660.
UDP-N-acetylmuramoyl-L-alanyl-gamma-D-glutamyl-meso-2,6-diaminopimelate + D-Alanyl-D-alanine => UDP-N-acetylmuramoyl-L-alanyl-D-glutamyl-6-carboxy-L-lysyl-D-alanyl-D-alanine. ATP + UDP-N-acetylmuramoyl-L-alanyl-gamma-D-glutamyl-meso-2,6-diaminopimelate + D-Alanyl-D-alanine <=> ADP + Orthophosphate + UDP-N-acetylmuramoyl-L-alanyl-D-glutamyl-6-carboxy-L-lysyl-D-alanyl-D-alanine (R04617, EC 6.3.2.10). Catalysed by UDP-N-acetylmuramoyl-tripeptide--D-alanyl-D-alanine ligase: B0W47_03665.
UDP-N-acetylmuramoyl-L-alanyl-D-glutamyl-6-carboxy-L-lysyl-D-alanyl-D-alanine + di-trans,poly-cis-Undecaprenyl phosphate => Undecaprenyl-diphospho-N-acetylmuramoyl-L-alanyl-D-glutamyl-meso-2,6-diaminopimeloyl-D-alanyl-D-alanine. UDP-N-acetylmuramoyl-L-alanyl-D-glutamyl-6-carboxy-L-lysyl-D-alanyl-D-alanine + di-trans,poly-cis-Undecaprenyl phosphate <=> UMP + Undecaprenyl-diphospho-N-acetylmuramoyl-L-alanyl-D-glutamyl-meso-2,6-diaminopimeloyl-D-alanyl-D-alanine (R05630, EC 2.7.8.13). Catalysed by phospho-N-acetylmuramoyl-pentapeptide-transferase: B0W47_03670.
Undecaprenyl-diphospho-N-acetylmuramoyl-L-alanyl-D-glutamyl-meso-2,6-diaminopimeloyl-D-alanyl-D-alanine => Undecaprenyl-diphospho-N-acetylmuramoyl-(N-acetylglucosamine)-L-alanyl-D-glutamyl-meso-2,6-diaminopimeloyl-D-alanyl-D-alanine. Undecaprenyl-diphospho-N-acetylmuramoyl-L-alanyl-D-glutamyl-meso-2,6-diaminopimeloyl-D-alanyl-D-alanine + UDP-N-acetyl-alpha-D-glucosamine <=> Undecaprenyl-diphospho-N-acetylmuramoyl-(N-acetylglucosamine)-L-alanyl-D-glutamyl-meso-2,6-diaminopimeloyl-D-alanyl-D-alanine + UDP (R05032, EC 2.4.1.227). Catalysed by UDP-N-acetylglucosamine--N-acetylmuramyl-(pentapeptide) pyrophosphoryl-undecaprenol N-acetylglucosamine transferase: B0W47_03685.
UDP-N-acetyl-3-(1-carboxyvinyl)-D-glucosamine => UDP-N-acetylmuramate. UDP-N-acetylmuramate + NADP+ <=> UDP-N-acetyl-3-(1-carboxyvinyl)-D-glucosamine + NADPH + H+ (R03192, EC 1.3.1.98). Catalysed by UDP-N-acetylmuramate dehydrogenase: B0W47_03695.
D-Alanine <=> D-Alanyl-D-alanine. ATP + 2 D-Alanine <=> ADP + Orthophosphate + D-Alanyl-D-alanine (R01150, EC 6.3.2.4). Catalysed by D-alanine-D-alanine ligase: B0W47_03700.
trans,trans-Farnesyl diphosphate => di-trans,poly-cis-Undecaprenyl diphosphate. trans,trans-Farnesyl diphosphate + 8 Isopentenyl diphosphate <=> di-trans,poly-cis-Undecaprenyl diphosphate + 8 Diphosphate (R06447, EC 2.5.1.31). Catalysed by undecaprenyl diphosphate synthase: B0W47_13000.
di-trans,poly-cis-Undecaprenyl diphosphate => di-trans,poly-cis-Undecaprenyl phosphate. di-trans,poly-cis-Undecaprenyl diphosphate + H2O <=> di-trans,poly-cis-Undecaprenyl phosphate + Orthophosphate (R05627, EC 3.6.1.27). Catalysed by undecaprenyl-diphosphatase: B0W47_03135.

Other genes on the map
B0W47_09810: penicillin-binding protein [K05366; EC 2.4.99.28, 3.4.16.4]
B0W47_12210: penicillin-binding protein 2 [K05515; EC 3.4.16.4]
B0W47_03655: cell division protein FtsI [K03587; EC 3.4.16.4]
B0W47_03105: D-alanyl-D-alanine carboxypeptidase [K07258; EC 3.4.16.4]
